Carbapenem biosynthesis - Caulifigura coniformis
KEGG pathway ccos00332
Organism: Caulifigura coniformis (Prokaryotes > Bacteria > Planctomycetota > Caulifigura)
Derived from the reference map by orthology, which does not show that the pathway is active here.
Only part of this genome's gene assignments is listed here.
Class: Metabolism > Biosynthesis of other secondary metabolites

[Reactions]
* L-Glutamate => L-Glutamyl 5-phosphate. ATP + L-Glutamate <=> ADP + L-Glutamyl 5-phosphate (R00239, EC 2.7.2.11). Catalysed by glutamate 5-kinase: proB (Pan44_13980).
* L-Glutamyl 5-phosphate => L-Glutamate 5-semialdehyde. L-Glutamate 5-semialdehyde + Orthophosphate + NADP+ <=> L-Glutamyl 5-phosphate + NADPH + H+ (R03313, EC 1.2.1.41). Catalysed by glutamate-5-semialdehyde dehydrogenase: proA_1 (Pan44_06750).
